A KEGG organism pathway
Organism: Mycobacterium florentinum (Prokaryotes > Bacteria > Actinomycetota > Mycobacterium)
Genes are placed on KEGG's reference pathway by orthology. The organism may not use every step.

Reactions:
* Cholesterol => Cholest-4-en-3-one. Cholesterol + Oxygen <=> Cholest-4-en-3-one + Hydrogen peroxide (R01459, EC 1.1.3.6). Catalysed by cholesterol oxidase: choD (MFLOJ_23480).
* Cholest-4-en-3-one => Delta4-Dafachronic acid. Cholest-4-en-3-one + 6 Reduced ferredoxin + 6 H+ + 3 Oxygen <=> Delta4-Dafachronic acid + 6 Oxidized ferredoxin + 4 H2O (R11357, EC 1.14.15.29). Catalysed by cholest-4-en-3-one 26-monooxygenase: MFLOJ_05510, MFLOJ_32070, MFLOJ_40920.
* Androstenedione => Androsta-1,4-diene-3,17-dione. Androstenedione + Acceptor <=> Androsta-1,4-diene-3,17-dione + Reduced acceptor (R09884, EC 1.3.99.4). Catalysed by 3-oxosteroid 1-dehydrogenase: MFLOJ_07060, MFLOJ_08020, MFLOJ_22300, MFLOJ_41000, MFLOJ_43020.
* Androsta-1,4-diene-3,17-dione => 9alpha-Hydroxyandrosta-1,4-diene-3,17-dione. Androsta-1,4-diene-3,17-dione + 2 Reduced ferredoxin + 2 H+ + Oxygen <=> 9alpha-Hydroxyandrosta-1,4-diene-3,17-dione + 2 Oxidized ferredoxin + H2O (R09860, EC 1.14.15.30). Catalysed by 3-ketosteroid 9alpha-monooxygenase subunit A: MFLOJ_08010, MFLOJ_15040, MFLOJ_37900, kshA (MFLOJ_41090); 3-ketosteroid 9alpha-monooxygenase subunit B: hmp (MFLOJ_40640).
* 3-Hydroxy-9,10-secoandrosta-1,3,5(10)-triene-9,17-dione => 3,4-Dihydroxy-9,10-secoandrosta-1,3,5(10)-triene-9,17-dione. 3-Hydroxy-9,10-secoandrosta-1,3,5(10)-triene-9,17-dione + Reduced FMN + Oxygen <=> 3,4-Dihydroxy-9,10-secoandrosta-1,3,5(10)-triene-9,17-dione + FMN + H2O (R09819, EC 1.14.14.12). Catalysed by 3-hydroxy-9,10-secoandrosta-1,3,5(10)-triene-9,17-dione monooxygenase: MFLOJ_07930, MFLOJ_18450, MFLOJ_40650, MFLOJ_58960; 3-hydroxy-9,10-secoandrosta-1,3,5(10)-triene-9,17-dione monooxygenase reductase component: MFLOJ_40680.
* 3,4-Dihydroxy-9,10-secoandrosta-1,3,5(10)-triene-9,17-dione => 3-Hydroxy-5,9,17-trioxo-4,5:9,10-disecoandrosta-1(10),2-dien-4-oate. 3,4-Dihydroxy-9,10-secoandrosta-1,3,5(10)-triene-9,17-dione + Oxygen <=> 3-Hydroxy-5,9,17-trioxo-4,5:9,10-disecoandrosta-1(10),2-dien-4-oate (R04597, EC 1.13.11.25). Catalysed by 3,4-dihydroxy-9,10-secoandrosta-1,3,5(10)-triene-9,17-dione 4,5-dioxygenase: MFLOJ_07940, hsaC (MFLOJ_40670).
* 3-Hydroxy-5,9,17-trioxo-4,5:9,10-disecoandrosta-1(10),2-dien-4-oate => 3-[(3aS,4S,7aS)-7a-Methyl-1,5-dioxo-octahydro-1H-inden-4-yl]propanoate. 3-Hydroxy-5,9,17-trioxo-4,5:9,10-disecoandrosta-1(10),2-dien-4-oate + H2O <=> 3-[(3aS,4S,7aS)-7a-Methyl-1,5-dioxo-octahydro-1H-inden-4-yl]propanoate + (2Z,4Z)-2-Hydroxyhexa-2,4-dienoate (R09883, EC 3.7.1.17). Catalysed by 4,5:9,10-diseco-3-hydroxy-5,9,17-trioxoandrosta-1(10),2-diene-4-oate hydrolase: hsaD (MFLOJ_40660).
* 3-[(3aS,4S,7aS)-7a-Methyl-1,5-dioxo-octahydro-1H-inden-4-yl]propanoate => 3-[(3aS,4S,7aS)-7a-Methyl-1,5-dioxo-octahydro-1H-inden-4-yl]propanoyl-CoA. ATP + 3-[(3aS,4S,7aS)-7a-Methyl-1,5-dioxo-octahydro-1H-inden-4-yl]propanoate + CoA <=> AMP + Diphosphate + 3-[(3aS,4S,7aS)-7a-Methyl-1,5-dioxo-octahydro-1H-inden-4-yl]propanoyl-CoA (R10769, EC 6.2.1.41). Catalysed by HIP---CoA ligase: fadD3 (MFLOJ_40780), MFLOJ_44090.
* 3-[(3aS,4S,5R,7aS)-5-Hydroxy-7a-methyl-1-oxooctahydro-1H-inden-4-yl]propanoyl-CoA => (2E)-3-[(3aS,4S,5R,7aS)-5-Hydroxy-7a-methyl-1-oxooctahydro-1H-inden-4-yl]prop-2-enoyl-CoA. 3-[(3aS,4S,5R,7aS)-5-Hydroxy-7a-methyl-1-oxooctahydro-1H-inden-4-yl]propanoyl-CoA + Acceptor <=> (2E)-3-[(3aS,4S,5R,7aS)-5-Hydroxy-7a-methyl-1-oxooctahydro-1H-inden-4-yl]prop-2-enoyl-CoA + Reduced acceptor (R13476, EC 1.3.99.-). Catalysed by 5OH-HIP-CoA dehydrogenase: fadE33 (MFLOJ_40750).
* 3-[(3aS,4S,5R,7aS)-5-Hydroxy-7a-methyl-1-oxooctahydro-1H-inden-4-yl]-3-oxopropanoyl-CoA => Acetyl-CoA + (3aS,4S,5R,7aS)-5-Hydroxy-7a-methyl-1-oxooctahydro-1H-indene-4-carboxyl-CoA. 3-[(3aS,4S,5R,7aS)-5-Hydroxy-7a-methyl-1-oxooctahydro-1H-inden-4-yl]-3-oxopropanoyl-CoA + CoA <=> (3aS,4S,5R,7aS)-5-Hydroxy-7a-methyl-1-oxooctahydro-1H-indene-4-carboxyl-CoA + Acetyl-CoA (R13479, EC 2.3.1.16). Catalysed by acetyl-CoA acyltransferase: ltp1_1 (MFLOJ_08510), ltp1_2 (MFLOJ_15220), MFLOJ_21570, ltp1_3 (MFLOJ_23590), fadA6 (MFLOJ_40820), MFLOJ_40910, MFLOJ_43380, atoB_1 (MFLOJ_45350), MFLOJ_45420, MFLOJ_47960, MFLOJ_55850, atoB_2 (MFLOJ_57820), MFLOJ_58310.
* 9-Carboxy-6-methyl-3,7-dioxononanoyl-CoA => Acetyl-CoA + 7-Carboxy-4-methyl-5-oxoheptanoyl-CoA. 9-Carboxy-6-methyl-3,7-dioxononanoyl-CoA + CoA <=> 7-Carboxy-4-methyl-5-oxoheptanoyl-CoA + Acetyl-CoA (R13483, EC 2.3.1.16). Catalysed by acetyl-CoA acyltransferase: ltp1_1, ltp1_2, MFLOJ_21570, ltp1_3, fadA6, MFLOJ_40910, MFLOJ_43380, atoB_1, MFLOJ_45420, MFLOJ_47960, MFLOJ_55850, atoB_2, MFLOJ_58310.
* 7-Carboxy-4-methyl-5-oxoheptanoyl-CoA => (2E)-7-Carboxy-4-methyl-5-oxohept-2-enoyl-CoA. 7-Carboxy-4-methyl-5-oxoheptanoyl-CoA + Acceptor <=> (2E)-7-Carboxy-4-methyl-5-oxohept-2-enoyl-CoA + Reduced acceptor (R13484, EC 1.3.99.-). Catalysed by acyl-CoA dehydrogenase: fadE31 (MFLOJ_40770).
* (2E)-7-Carboxy-4-methyl-5-oxohept-2-enoyl-CoA => 7-Carboxy-3-hydroxy-4-methyl-5-oxoheptanoyl-CoA. (2E)-7-Carboxy-4-methyl-5-oxohept-2-enoyl-CoA + H2O <=> 7-Carboxy-3-hydroxy-4-methyl-5-oxoheptanoyl-CoA (R13485, EC 4.2.1.-). Catalysed by enoyl-CoA hydratase: echA13 (MFLOJ_04870), MFLOJ_41480.
* Delta4-Dafachronic acid => (25S)-3-Oxocholest-4-en-26-oyl-CoA. ATP + Delta4-Dafachronic acid + CoA <=> AMP + Diphosphate + (25S)-3-Oxocholest-4-en-26-oyl-CoA (R10770, EC 6.2.1.42). Catalysed by 3-oxocholest-4-en-26-oate---CoA ligase: MFLOJ_07140, MFLOJ_13380, fadD19 (MFLOJ_41220), MFLOJ_50790, MFLOJ_50890.
* (25S)-3-Oxocholest-4-en-26-oyl-CoA => 3-Oxocholest-4,24-dien-26-oyl-CoA. (25S)-3-Oxocholest-4-en-26-oyl-CoA + Acceptor <=> 3-Oxocholest-4,24-dien-26-oyl-CoA + Reduced acceptor (R13463, EC 1.3.99.-). Catalysed by 3-oxocholest-4-en-26-oyl-CoA dehydrogenase beta subunit: fadE27 (MFLOJ_41280), MFLOJ_48580.
* Cholest-4-en-3-one => (25R)-3-Oxocholest-4-en-26-oate. Cholest-4-en-3-one + 6 Reduced [2Fe-2S] ferredoxin + 3 Oxygen <=> (25R)-3-Oxocholest-4-en-26-oate + 6 Oxidized [2Fe-2S] ferredoxin + 4 H2O (R11361, EC 1.14.15.28). Catalysed by cholest-4-en-3-one 26-monooxygenase: cyp142 (MFLOJ_41190).
* (25R)-3-Oxocholest-4-en-26-oate => (25R)-3-Oxocholest-4-en-26-oyl-CoA. (25R)-3-Oxocholest-4-en-26-oate + ATP + CoA <=> (25R)-3-Oxocholest-4-en-26-oyl-CoA + AMP + Diphosphate (R13461, EC 6.2.1.42). Catalysed by 3-oxocholest-4-en-26-oate---CoA ligase: MFLOJ_07140, MFLOJ_13380, fadD19, MFLOJ_50790, MFLOJ_50890.
* (25R)-3-Oxocholest-4-en-26-oyl-CoA <=> (25S)-3-Oxocholest-4-en-26-oyl-CoA (R13462, EC 5.1.99.4). Catalysed by alpha-methylacyl-CoA racemase: MFLOJ_18500, far (MFLOJ_44130), mcr (MFLOJ_48040), MFLOJ_54940, MFLOJ_56990.
* Cholesterol => Cholest-4-en-3-one. Cholesterol + NAD+ <=> Cholest-4-en-3-one + NADH + H+ (R09920, EC 1.1.1.145, 5.3.3.1). Catalysed by 3beta-hydroxy-Delta5-steroid dehydrogenase / steroid Delta-isomerase: MFLOJ_47450.
* 5alpha-Androstane-3,17-dione => Androstenedione. 5alpha-Androstane-3,17-dione + Acceptor <=> Androstenedione + Reduced acceptor (R01834, EC 1.3.99.5). Catalysed by 3-oxo-5alpha-steroid 4-dehydrogenase: MFLOJ_06530, MFLOJ_07950, MFLOJ_21820.
* 5-Androstene-3,17-dione <=> Androstenedione (R09955, EC 5.3.3.1). Catalysed by steroid Delta-isomerase: MFLOJ_41130, MFLOJ_41750, MFLOJ_49700.
* 3,24-Dioxocholest-4-en-26-oyl-CoA => Propanoyl-CoA + 3-Oxochol-4-en-24-oyl-CoA. 3,24-Dioxocholest-4-en-26-oyl-CoA + CoA <=> 3-Oxochol-4-en-24-oyl-CoA + Propanoyl-CoA (R13467, EC 2.3.1.16). Catalysed by acetyl-CoA acyltransferase: ltp1_1, ltp1_2, MFLOJ_21570, ltp1_3, fadA6, MFLOJ_40910, MFLOJ_43380, atoB_1, MFLOJ_45420, MFLOJ_47960, MFLOJ_55850, atoB_2, MFLOJ_58310.
* 3-Oxochol-4-en-24-oyl-CoA => 3-Oxochol-4,22-dien-24-oyl-CoA. 3-Oxochol-4-en-24-oyl-CoA + Acceptor <=> 3-Oxochol-4,22-dien-24-oyl-CoA + Reduced acceptor (R13468, EC 1.3.99.-). Catalysed by 3-oxochol-4-en-24-oyl-CoA dehydrogenase: fadE34 (MFLOJ_40610).
* 3,22-Dioxochol-4-en-24-oyl-CoA => Acetyl-CoA + 3-Oxopregnene-20-carboxyl-CoA. 3,22-Dioxochol-4-en-24-oyl-CoA + CoA <=> 3-Oxopregnene-20-carboxyl-CoA + Acetyl-CoA (R13471, EC 2.3.1.16). Catalysed by acetyl-CoA acyltransferase: ltp1_1, ltp1_2, MFLOJ_21570, ltp1_3, fadA6, MFLOJ_40910, MFLOJ_43380, atoB_1, MFLOJ_45420, MFLOJ_47960, MFLOJ_55850, atoB_2, MFLOJ_58310.
* 3-Oxopregnene-20-carboxyl-CoA => 3-Oxo-4,17-pregnadiene-20-carboxyl-CoA. 3-Oxopregnene-20-carboxyl-CoA + Acceptor <=> 3-Oxo-4,17-pregnadiene-20-carboxyl-CoA + Reduced acceptor (R13472). Catalysed by 3-oxo-4-pregnene-20-carboxyl-CoA dehydrogenase alpha subunit: fadE28 (MFLOJ_40930); 3-oxo-4-pregnene-20-carboxyl-CoA dehydrogenase beta subunit: fadE29 (MFLOJ_40940).
* 17-Hydroxy-3-oxo-4-pregnene-20-carboxyl-CoA => Propanoyl-CoA + Androstenedione. 17-Hydroxy-3-oxo-4-pregnene-20-carboxyl-CoA <=> Androstenedione + Propanoyl-CoA (R13474, EC 4.1.3.-). Catalysed by 17-hydroxy-3-oxo-4-pregnene-20-carboxyl-CoA lyase: ltp2_1 (MFLOJ_40970).

The pathway described above: Steroid degradation - Mycobacterium florentinum
KEGG pathway mfj00984
Class: Metabolism > Xenobiotics biodegradation and metabolism
